Glycolysis in Pseudodesulfovibrio mercurii

Class: Carbohydrate degradation. Proteins placed by automatic annotation (unreviewed entries).

Sub-pathway: D-glyceraldehyde 3-phosphate and glycerone phosphate from D-glucose
Step 2 of 4: glucose-6-phosphate isomerase (EC 5.3.1.9). Genes: pgi (DND132_2666, F0JIX0)
  alpha-D-glucose 6-phosphate = beta-D-fructose 6-phosphate [RHEA:11816]
Step 3 of 4: 6-phosphofructokinase (EC 2.7.1.11); diphosphate--fructose-6-phosphate 1-phosphotransferase (EC 2.7.1.90). Genes: DND132_2266 (F0JIN6), DND132_2630 (F0JIT4)
  beta-D-fructose 6-phosphate + ATP = beta-D-fructose 1,6-bisphosphate + ADP + H(+) [RHEA:16109]
  beta-D-fructose 6-phosphate + diphosphate = beta-D-fructose 1,6-bisphosphate + phosphate + H(+) [RHEA:13613]

Sub-pathway: D-glyceraldehyde 3-phosphate from glycerone phosphate
Step 1 of 1: triose-phosphate isomerase (EC 5.3.1.1). Genes: tpiA (DND132_0449, F0JFB0)
  D-glyceraldehyde 3-phosphate = dihydroxyacetone phosphate [RHEA:18585]

Sub-pathway: pyruvate from D-glyceraldehyde 3-phosphate
Step 2 of 5: phosphoglycerate kinase (EC 2.7.2.3). Genes: pgk (DND132_0448, F0JFA9)
  (2R)-3-phosphoglycerate + ATP = (2R)-3-phospho-glyceroyl phosphate + ADP [RHEA:14801]
Step 3 of 5: phosphoglycerate mutase (2,3-diphosphoglycerate-dependent) (EC 5.4.2.11); phosphoglycerate mutase (2,3-diphosphoglycerate-independent) (EC 5.4.2.12). Genes: gpmI (DND132_0293, F0JEE7), gpmA (DND132_0735, F0JH11)
  (2R)-2-phosphoglycerate = (2R)-3-phosphoglycerate [RHEA:15901]
Step 4 of 5: phosphopyruvate hydratase (EC 4.2.1.11). Genes: eno (DND132_2453, F0JC83)
  (2R)-2-phosphoglycerate = phosphoenolpyruvate + H2O [RHEA:10164]
Step 5 of 5: pyruvate kinase (EC 2.7.1.40). Genes: DND132_1635 (F0JF41)
  pyruvate + ATP = phosphoenolpyruvate + ADP + H(+) [RHEA:18157]
